Organism: Wallemia ichthyophaga EXF-994. Proteins placed by automatic annotation (unreviewed entries).

Member: sulfate adenylyltransferase (EC 2.7.7.4); adenylyl-sulfate kinase (EC 2.7.1.25). Genes: MET3 (J056_002289, R9AVS4)
  sulfate + ATP + H(+) = adenosine 5'-phosphosulfate + diphosphate [RHEA:18133]
  adenosine 5'-phosphosulfate + ATP = 3'-phosphoadenylyl sulfate + ADP + H(+) [RHEA:24152]

Pathway: sulfate assimilation (sulfur metabolism) in Wallemia ichthyophaga EXF-994.
